Organism: Physcomitrium patens
Source: MapMan bin assignment (MapMan store resource 542)

Genes assigned to this bin (2):
- pp3c11_17170v3.1
- pp3s121_40v3.1

MapMan bin: RNA processing > RNA homeostasis > mRNA deadenylation-dependent decay > mRNA helicase (DHH1/DDX6)
Identifier: 16.4.3.6
Parent bin: RNA processing > RNA homeostasis > mRNA deadenylation-dependent decay
